Complex: Predicted complex COX10-EMC10
Organism: Saccharomyces cerevisiae S288C
Complex Portal accession: CPX-27872

Components:
1. COX10 (Protoheme IX farnesyltransferase, mitochondrial, UniProt P21592)
2. EMC10 (Endoplasmic reticulum membrane protein complex subunit 10, UniProt Q12025)

Evidence: machine learning method evidence used in automatic assertion (ECO:0008004)